D-ribose degradation in Deinococcus gobiensis I-0

Class: Carbohydrate metabolism. Proteins placed by automatic annotation (unreviewed entries).

Sub-pathway: D-ribose 5-phosphate from beta-D-ribopyranose
Step 1 of 2: D-ribose pyranase (EC 5.4.99.62). Genes: rbsD (DGo_PA0149, H8H116)
  beta-D-ribopyranose = beta-D-ribofuranose [RHEA:25432]
